Organism: Homo sapiens

Components:
1. DDX60 (Probable ATP-dependent RNA helicase DDX60, UniProt Q8IY21)
2. DNAJC1 (DnaJ homolog subfamily C member 1, UniProt Q96KC8)

hu.MAP: huMAP3_11478.1
Evidence: machine learning method evidence used in automatic assertion (ECO:0008004)

Complex: Predicted complex DDX60-DNAJC1
Complex Portal accession: CPX-24482